L-methionine biosynthesis via de novo pathway in Chryseobacterium pennipullorum

Class: Amino-acid biosynthesis. Proteins placed by automatic annotation (unreviewed entries).

Sub-pathway: L-homocysteine from O-succinyl-L-homoserine
Step 1 of 1. Genes: metZ (DRF67_06295, A0A3D9B714)
  O-succinyl-L-homoserine + hydrogen sulfide = L-homocysteine + succinate [RHEA:27826]

Sub-pathway: L-homoserine from L-aspartate
Step 1 of 3: aspartate kinase (EC 2.7.2.4). Genes: DRF67_02890 (A0A3D9B713)
  L-aspartate + ATP = 4-phospho-L-aspartate + ADP [RHEA:23776]
Step 1 of 3: aspartate kinase (EC 2.7.2.4); homoserine dehydrogenase (EC 1.1.1.3). Genes: DRF67_08800 (A0A3D9B464)
  L-aspartate + ATP = 4-phospho-L-aspartate + ADP [RHEA:23776]
  L-homoserine + NAD(+) = L-aspartate 4-semialdehyde + NADH + H(+) [RHEA:15757]
  L-homoserine + NADP(+) = L-aspartate 4-semialdehyde + NADPH + H(+) [RHEA:15761]
Step 2 of 3: aspartate-semialdehyde dehydrogenase (EC 1.2.1.11). Genes: asd (DRF67_05100, A0A3D9B6R7)
  L-aspartate 4-semialdehyde + phosphate + NADP(+) = 4-phospho-L-aspartate + NADPH + H(+) [RHEA:24284]
Step 3 of 3: homoserine dehydrogenase (EC 1.1.1.3). Genes: DRF67_06290 (A0A3D9B7B7)
  L-homoserine + NAD(+) = L-aspartate 4-semialdehyde + NADH + H(+) [RHEA:15757]
  L-homoserine + NADP(+) = L-aspartate 4-semialdehyde + NADPH + H(+) [RHEA:15761]

Sub-pathway: L-methionine from L-homocysteine (MetE route)
Step 1 of 1: 5-methyltetrahydropteroyltriglutamate--homocysteine S-methyltransferase (EC 2.1.1.14). Genes: metE (DRF67_00795, A0A3D9B8W3)
  5-methyltetrahydropteroyltri-L-glutamate + L-homocysteine = tetrahydropteroyltri-L-glutamate + L-methionine [RHEA:21196]

Sub-pathway: L-methionine from L-homocysteine (MetH route)
Step 1 of 1: methionine synthase (EC 2.1.1.13). Genes: metH (DRF67_06310, A0A3D9B640)
  (6S)-5-methyl-5,6,7,8-tetrahydrofolate + L-homocysteine = (6S)-5,6,7,8-tetrahydrofolate + L-methionine [RHEA:11172]
